Gut microbiome atlas model msp_0899: Nitrotoluene degradation
Organism: unclassified Clostridiales 4 (metagenomic species pangenome msp_0899)
3 reactions.
The model file names no subsystems; reactions are grouped by the subsystem or pathway that their identifiers have in BiGG, VMH, KEGG or MetaCyc, so a group may be only a fragment of its pathway.

- 2 NADPH + 2 H+ + Trinitrotoluene => H2O + 2 NADP + 4-Hydroxylamino-2,6-dinitrotoluene in the cytosol. rxn07804 (EC 1.-.-.-), no gene assigned.
- 2 NADH + 2 H+ + Trinitrotoluene => H2O + 2 NAD + 4-Hydroxylamino-2,6-dinitrotoluene in the cytosol. rxn07807 (EC 1.-.-.-), no gene assigned.
- 2 NADH + 2 H+ + Trinitrotoluene <=> H2O + 2 NAD + 2-Hydroxylamino-4,6-dinitrotoluene in the cytosol. rxn07832 (EC 1.-.-.-), no gene assigned.